LPS lipid A biosynthesis in Prosthecobacter dejongeii

Class: Bacterial outer membrane biogenesis. Proteins placed by automatic annotation (unreviewed entries).

Member: UDP-3-O-(3-hydroxymyristoyl)glucosamine N-acyltransferase (EC 2.3.1.191). Genes: lpxD (HNQ64_001578, A0A7W7YJF4), lpxD (HNQ64_001469, A0A7W7YJL1)
  a UDP-3-O-[(3R)-3-hydroxyacyl]-alpha-D-glucosamine + a (3R)-hydroxyacyl-[ACP] = a UDP-2-N,3-O-bis[(3R)-3-hydroxyacyl]-alpha-D-glucosamine + holo-[ACP] + H(+) [RHEA:53836]
